beta-Lactam resistance - Desulfosudis oleivorans
KEGG pathway dol01501
Organism: Desulfosudis oleivorans (Prokaryotes > Bacteria > Thermodesulfobacteriota > Desulfosudis)
Derived from the reference map by orthology, which does not show that the pathway is active here.
Class: Human Diseases > Drug resistance: antimicrobial

The beta-lactam antibiotics are the most widely used group of antibiotics, which exert their effect by interfering with the structural crosslinking of peptidoglycans in bacterial cell walls. Over the past decades, a rapid increase in the number of beta-lactam-resistant clinical isolates is observed. Bacterial resistance to beta-lactam antibiotics can be achieved by any of the following strategies: producing inactivating enzymes called beta-lactamases, altering the beta-lactam targets of penicillin-binding proteins (PBPs), reducing transport of beta-lactams into the periplasmic space via changes in porins, and using the mechanisms for exclusion of beta-lactams by way of efflux pumps. Resistance may result from intrinsic properties of organisms, through gene mutations, and through plasmid- and transposon-specified genes.

Interactions and regulation (reference wiring, genes placed by orthology):
* Key: -> activation, -| inhibition, => induced expression, =| repressed expression, --- binding, -+- dissociation, ..> indirect effect, -/- lost interaction, ... state change.
* beta-Lactam antibiotics -| Dole_0135 [mrcA]/Dole_2534 [mrcA]; Dole_0595 [mrdA]; Dole_2793 [ftsI]; the complex of Dole_2895 [acrB] + Dole_2894 [acrA] + Dole_0611 [tolC] group (Dole_0611 [tolC], Dole_0806 [tolC], Dole_1217 [tolC], Dole_1629 [tolC], Dole_2896 [oprM])
* beta-Lactam antibiotics -> Dole_0377 [ampG] (indirect effect)
* Dole_0377 [ampG] -> Dole_0295 [nagZ] (indirect effect)

Genes:
* Dole_0377: major facilitator superfamily MFS_1 [K08218]
* Dole_0295: Beta-N-acetylhexosaminidase [K01207; EC 3.2.1.52]
* Dole_2894: efflux transporter, RND family, MFP subunit [K03585]
* Dole_2895: transporter, hydrophobe/amphiphile efflux-1 (HAE1) family [K18138]
* Dole_2896: RND efflux system, outer membrane lipoprotein, NodT family [K18139]
* Dole_0611: type I secretion outer membrane protein, TolC family [K12340]
* Dole_0806: outer membrane efflux protein [K12340]
* Dole_1217: outer membrane efflux protein [K12340]
* Dole_1629: outer membrane efflux protein [K12340]
* Dole_0135: penicillin-binding protein, 1A family [K05366; EC 2.4.99.28, 3.4.16.4]
* Dole_2534: penicillin-binding protein, 1A family [K05366; EC 2.4.99.28, 3.4.16.4]
* Dole_0595: Peptidoglycan glycosyltransferase [K05515; EC 3.4.16.4]
* Dole_2793: Peptidoglycan glycosyltransferase [K03587; EC 3.4.16.4]
